EMBL GEMs Spiribacter curvatus UAH SP71: genome-scale metabolic model of Spiribacter curvatus UAH SP71
Built automatically with CarveMe from the RefSeq genome (Machado et al. 2018, PMID 30192979).

The model has 1262 reactions, 967 metabolites and 579 genes. Metabolites by compartment: cytosol 705, periplasm 168, extracellular space 94.
The model file names no subsystems; reactions are grouped by the subsystem or pathway that their identifiers have in BiGG, VMH, KEGG or MetaCyc, so a group may be only a fragment of its pathway.

Subsystems (reactions, genes):
- Glycerophospholipid metabolism: 120, 14
- Cofactor and Prosthetic Group Biosynthesis: 107, 99
- Cell Envelope Biosynthesis: 97, 28
- Exchange and demand reactions: 94, 0
- Transport, Inner Membrane: 91, 48
- Nucleotide Salvage Pathway: 82, 41
- Transport, Outer Membrane Porin: 54, 1
- Transport: 42, 44
- Alternate Carbon Metabolism: 40, 39
- Lipopolysaccharide Biosynthesis / Recycling: 35, 23
- Inorganic Ion Transport and Metabolism: 28, 18
- Murein Recycling: 26, 14
- PHAs Metabolism: 24, 2
- Purine and Pyrimidine Biosynthesis: 22, 21
- Membrane Lipid Metabolism: 21, 17
- Arginine and proline metabolism: 20, 19
- Tyrosine, Tryptophan, and Phenylalanine Metabolism: 19, 22
- Lysine metabolism: 16, 6
- Valine, leucine, and isoleucine metabolism: 15, 11
- Transport, extracellular: 13, 10
- Methionine Metabolism: 12, 14
- Murein Biosynthesis: 12, 5
- Glycolysis / Gluconeogenesis: 11, 14
- Threonine and Lysine Metabolism: 11, 14
- Transport, Outer Membrane: 11, 5
- Oxidative Phosphorylation: 11, 15
- Folate Metabolism: 11, 7
- Pentose phosphate pathway: 11, 12
- Citric Acid Cycle: 10, 11
- Cysteine Metabolism: 10, 12
- Histidine metabolism: 10, 12
- Pyruvate metabolism: 9, 10
- Alanine and Aspartate Metabolism: 9, 9
- Glycine and Serine Metabolism: 9, 9
- Reactions with no subsystem: 7, 4
- 4 hydroxyphenylacetate catabolism: 6, 2
- Vitamins and Cofactor Biosynthesis: 6, 4
- Anaplerotic Reactions: 6, 6
- Aromatic Compounds Degradation, B Ketoadipate pathway: 5, 2
- Methylglyoxal Metabolism: 5, 5
- Glutamate metabolism: 5, 6
- Nitrogen metabolism: 4, 2
- Energy Metabolism: 4, 1
- Fatty Acid Metabolism: 4, 0
- Glyoxylate and dicarboxylate metabolism: 4, 6
- NAD Metabolism: 4, 2
- Butanoate metabolism: 3, 2
- Redox Metabolism: 3, 1
- Sulfur metabolism: 3, 1
- Aromatic Compound degradation: 3, 1
- Nucleotides: 3, 2
- Folate biosynthesis: 3, 2
- Glycine, serine, alanine, and threonine metabolism: 3, 2
- Tyrosine metabolism: 2, 1
- TCA cycle: 2, 3
- Glycerolipid metabolism: 2, 2
- 1 2 Propanediol Catabolism: 2, 2
- Glycine, serine and threonine metabolism: 2, 2
- Other Amino Acid Metabolism: 2, 2
- Riboflavin metabolism: 2, 4
- Fatty acid activation: 2, 1
- Carbohydrates and related molecules: 2, 2
- Galactose metabolism: 2, 0
- Glutathione metabolism: 2, 1
- Amino acids and related molecules: 2, 1
- Biomass and maintenance functions: 2, 3
- Amino Acid Metabolism: 2, 1
- Gluconeogenesis: 2, 1
- Respiration: 2, 2
- Benzoate degradation: 1, 1
- Urea cycle and metabolism of amino groups: 1, 1
- Aminosugars metabolism: 1, 0
- Propanoate metabolism: 1, 1
- Nucleotides and nucleic acids: 1, 0
- Thiamine metabolism: 1, 0
- Coenzymes and prosthetic groups: 1, 0
- Purine metabolism (De novo): 1, 2
- Stickland Reaction: 1, 1
- beta-Alanine metabolism: 1, 0
- Alternate Carbon and Nitrogen source, Amines and Polyamines Metabolism: 1, 1
- Purine metabolism: 1, 0
- Pyrimidine metabolism: 1, 1
- Pyrimidine catabolism: 1, 1
- Fatty Acid Degradation: 1, 1
- Fructose and mannose metabolism: 1, 0
- Central Metabolism: 1, 1
- Glycolysis: 1, 2
- Channel-type facilitator: 1, 5
- Starch and sucrose metabolism: 1, 0
- Nucleotide Metabolism: 1, 1
- Polyprenyl Metabolism: 1, 1
- Inositol phosphate metabolism: 1, 0
- Inositol Metabolism: 1, 1
- Nicotinate and nicotinamide metabolism: 1, 1
- Other: 1, 0
- Putative Transporters: 1, 1
- Calvin cycle/Pentose phosphate pathway: 1, 1
- Vitamin B6 metabolism: 1, 1
- Pyridoxine Metabolism: 1, 1
- Carbon fixation: 1, 0
- Oxidoreduction of electron transfer metabolites: 1, 1
- SUCC transport: 1, 1
- Phosphate and sulfur: 1, 1
- Cofactor and Prosthetic Group Metabolism: 1, 3
- Tryptophan metabolism: 1, 2

Biomass reaction Biomass reaction: 0.000215957 10-Formyltetrahydrofolate + 0.497466 L-Alanine + 0.000215957 S-Adenosyl-L-methionine + 0.286451 L-Arginine + 0.233442 L-Asparagine + 0.233442 L-Aspartate + 52.4155 ATP + 0.00504062 Calcium + 0.00504062 Chloride + 0.000557809 Coenzyme A + 9.68419e-05 Co2+ + 0.129292 CTP + 0.000686609 Cu2+ + 0.0886878 L-Cysteine + 0.0253397 DATP + 0.0261638 DCTP + 0.0261638 DGTP + 0.0253397 DTTP + 0.000215957 Flavin adenine dinucleotide oxidized + 0.00650293 Fe2+ + 0.00756142 Fe3+ + 0.254849 L-Glutamine + 0.254849 L-Glutamate + 0.59329 Glycine + 0.208303 GTP + 47.0666 H2O + 0.0917461 L-Histidine + 0.281354 L-Isoleucine + 0.189029 Potassium + 0.436303 L-Leucine + 0.332324 L-Lysine + 0.148832 L-Methionine + 0.00840103 Magnesium + 0.000215957 5,10-Methylenetetrahydrofolate + 0.000669178 Mn2+ + 9.68419e-05 Menaquinol 8 + 0.00177318 Nicotinamide adenine dinucleotide + 0.000432883 Nicotinamide adenine dinucleotide phosphate + 0.179414 L-Phenylalanine + 0.214074 L-Proline + 0.000215957 Pyridoxal 5'-phosphate + 0.000215957 Riboflavin + 0.208977 L-Serine + 0.004201 Sulfate + 0.000215957 5,6,7,8-Tetrahydrofolate + 0.000215957 Thiamine diphosphate + 0.245675 L-Threonine + 0.0550478 L-Tryptophan + 0.133541 L-Tyrosine + 0.0968419 Undecaprenyl-diphospho-N-acetylmuramoyl-(N-acetylglucosamine)-L-ala-D-glu-meso-2,6-diaminopimeloyl-D-ala-D-ala + 0.139553 UTP + 0.409798 L-Valine + 0.000330231 Zinc => 52.2462 ADP + 52.2462 H+ + 52.242 Phosphate + 0.749462 Diphosphate